Organism: Roseovarius indicus. Proteins placed by automatic annotation (unreviewed entries).

Sub-pathway: L-ornithine and urea from L-arginine
Step 1 of 1: arginase (EC 3.5.3.1). Genes: XM52_13485 (A0A0T5P8R3)
  L-arginine + H2O = urea + L-ornithine [RHEA:20569]

Pathway: urea cycle (nitrogen metabolism) in Roseovarius indicus.
